Chromatin organisation > DNA methylation > RNA-independent DNA methylation > regulatory cofactor (ORTH/VIM)
Secale cereale, MapMan bin assignment (PLAZA 5.0)

Identifier: 12.5.2.3
Parent bin: Chromatin organisation > DNA methylation > RNA-independent DNA methylation

Genes assigned to this bin (1):
- GWHGASIY000830
